# Sulfoquinovose metabolism - Nitrobacter winogradskyi
KEGG pathway nwi00566
Organism: Nitrobacter winogradskyi (Prokaryotes > Bacteria > Alphaproteobacteria > Nitrobacter)
Projected from a reference pathway through KEGG orthologs, so not all of it need apply to this organism.
Only part of this genome's gene assignments is listed here.

## Reactions
* (2R)-3-Sulfolactate <=> 3-Sulfopyruvate. (2R)-3-Sulfolactate + NAD+ <=> 3-Sulfopyruvate + NADH + H+ (R07136, EC 1.1.1.37). Catalysed by malate dehydrogenase: Nwi_0419.
